# Chromatin organisation > post-translational histone modification > histone lysine methylation > histone methylation reader activities

Organism: Helianthus annuus
Source: MapMan bin assignment (PLAZA 5.0)

Chromatin organisation > post-translational histone modification > histone lysine methylation > histone methylation reader activities > histone H3K9 methylation reader (AGDP1) (4):
- HanXRQChr05g0148601
- HanXRQChr17g0537271
- HanXRQChr05g0135641
- HanXRQChr10g0284821

Chromatin organisation > post-translational histone modification > histone lysine methylation > histone methylation reader activities > histone H3K36 methylation reader (EML) (5):
- HanXRQChr17g0560611
- HanXRQChr16g0520441
- HanXRQChr05g0132851
- HanXRQChr17g0560601
- HanXRQChr13g0404231

Identifier: 12.3.3.9
Parent bin: Chromatin organisation > post-translational histone modification > histone lysine methylation
Child terms with annotated genes: Chromatin organisation > post-translational histone modification > histone lysine methylation > histone methylation reader activities > histone H3K9 methylation reader (AGDP1) (4); Chromatin organisation > post-translational histone modification > histone lysine methylation > histone methylation reader activities > histone H3K36 methylation reader (EML) (5)
